Reactions with no subsystem in Saccharina japonica (part 5 of 9)
Subsystem of 16bestgem Saccharina japonica, a genome-scale metabolic model of Saccharina japonica. It holds 1182 reactions and 4276 genes.

- 1D-myo-inositol 6-monophosphate + H2O → myo-inositol + phosphate in the cytosol. RXN-10949, encoded by (SJ11069) or (SJ10706) or (SJ04955 and SJ18979) or (SJ01951) or (SJ15444).
- D-myo-inositol (1,3,4)-trisphosphate + H2O → D-myo-inositol (1,3)-bisphosphate + phosphate in the cytosol. inositol-1,3,4-trisphosphate 4-phosphatase, encoded by (SJ09330) or (SJ09331).
- 1D-myo-inositol 1,5-bis(diphosphate) 2,3,4,6-tetrakisphosphate + H2O ⇌ H+ + 1D-myoinositol 5-diphosphate 1,2,3,4,6-pentakisphosphate + phosphate in the cytosol. RXN-10965, encoded by (SJ04934) or (SJ06785) or (SJ10982) or (SJ10990) or (SJ10990 and SJ10982).
- 1D-myoinositol 5-diphosphate 1,2,3,4,6-pentakisphosphate + H2O → phytate + phosphate + H+ in the cytosol. 5-Diphosphoinositol pentakisphosphate diphosphohydrolase, encoded by (SJ10982) or (SJ04934) or (SJ10990) or (SJ10990 and SJ10982) or (SJ06785).
- 1D-myo-inositol 1-diphosphate 2,3,4,5,6-pentakisphosphate + H2O ⇌ phytate + phosphate + H+ in the cytosol. RXN-10977, encoded by (SJ10990 and SJ10982) or (SJ04934) or (SJ10982) or (SJ10990) or (SJ06785).
- 1D-myo-inositol 3-diphosphate 1,2,4,5,6-pentakisphosphate + H2O ⇌ phytate + phosphate + 2 H+ in the cytosol. RXN-10978, encoded by (SJ04934) or (SJ10982) or (SJ10990) or (SJ10990 and SJ10982) or (SJ06785).
- 1D-myo-inositol (1,2,3,4,6)-pentakisphosphate + ATP ⇌ H+ + phytate + ADP in the cytosol. RXN-7186, encoded by SJ22245.
- 1D-myo-inositol 1,5-bis(diphosphate) 2,3,4,6-tetrakisphosphate + H2O ⇌ H+ + 1D-myo-inositol 1-diphosphate 2,3,4,5,6-pentakisphosphate + phosphate in the cytosol. RXN-10975, encoded by (SJ04934) or (SJ10982) or (SJ10990) or (SJ10990 and SJ10982) or (SJ06785).
- 3,5-bisdiphosphoinositol-1D-myo-inositol 2,3,4,6-tetrakisphosphate + H2O ⇌ 1D-myo-inositol 3-diphosphate 1,2,4,5,6-pentakisphosphate + phosphate in the cytosol. RXN-10976, encoded by (SJ04934) or (SJ10982) or (SJ10990) or (SJ10990 and SJ10982) or (SJ06785).
- a DNA containing a mismatch + H2O → an apyrimidinic site in DNA + thymine in the cytosol. G/T glycosylase, encoded by SJ09224.
- 5,6-dihydrothymine + NAD+ ⇌ thymine + NADH + H+ in the cytosol. 5,6-Dihydrothymine:NAD+ oxidoreductase, encoded by SJ22508.
- wound RNA + ATP + H2O → an unwound RNA + ADP + phosphate + H+ in the cytosol. ATP phosphohydrolase (protein-secreting), encoded by (SJ16350 and SJ16351) or (SJ00646) or (SJ12322) or (SJ16814) or (SJ03110) or (SJ02461) or (SJ05312) or (SJ13355) or (SJ21329) or (SJ18183) or (SJ17593) or (SJ03965) or (SJ10231) or (SJ05601) or (SJ16046) or (SJ00304 and SJ00303) or (SJ08530) or (SJ21718) or (SJ20527) or (SJ11196) or (SJ11489) or (SJ20510) or (SJ08153 and SJ08136 and SJ08157 and SJ08156) or (SJ13464) or (SJ17344) or (SJ16850) or (SJ05270) or (SJ04253) or (SJ11132) or (SJ00784) or (SJ01156) or (SJ04908) or (SJ03193) or (SJ17686) or (SJ05947 and SJ01391) or (SJ10485) or (SJ21166) or (SJ11734) or (SJ07645) or (SJ11016) or (SJ09960) or (SJ19003) or (SJ19262 and SJ19261) or (SJ11360) or (SJ17302) or (SJ20227) or (SJ08000 and SJ11107 and SJ07999) or (SJ03056) or (SJ05880) or (SJ07746) or (SJ04981) or (SJ19571 and SJ04318) or (SJ03475) or (SJ20357) or (SJ20421) or (SJ09103 and SJ00674) or (SJ19914) or (SJ11390) or (SJ20685) or (SJ14993) or (SJ10491) or (SJ05160 and SJ11729) or (SJ14696 and SJ01379 and SJ08648) or (SJ14191) or (SJ21393 and SJ21392) or (SJ20707) or (SJ03774) or (SJ16137) or (SJ03239) or (SJ12415) or (SJ04439) or (SJ22333) or (SJ16611) or (SJ15312) or (SJ05669) or (SJ03809) or (SJ02643) or (SJ08578) or (SJ17685) or (SJ05713) or (SJ05947 and SJ13464 and SJ01391) or (SJ19553) or (SJ04318) or (SJ19595) or (SJ19571) or (SJ12138) or (SJ04908 and SJ08578) or (SJ03219) or (SJ09121) or (SJ10484) or (SJ04722) or (SJ14697) or (SJ16608) or (SJ13508) or (SJ20977) or (SJ02856) or (SJ16609) or (SJ20827) or (SJ09130) or (SJ05623) or (SJ20500) or (SJ15686) or (SJ02060) or (SJ13507) or (SJ21802) or (SJ22348) or (SJ03683) or (SJ10233) or (SJ11192) or (SJ03909) or (SJ21359) or (SJ14303) or (SJ15687) or (SJ00302) or (SJ14912).
- ATP + H2O + a supercoiled duplex DNA → ADP + phosphate + H+ + 2 a single stranded DNA in the cytosol. ATP phosphohydrolase (protein-secreting), encoded by (SJ00643) or (SJ14230) or (SJ13120 and SJ13119) or (SJ07159) or (SJ01550 and SJ17587) or (SJ08976) or (SJ07992) or (SJ19115) or (SJ03350) or (SJ21398) or (SJ07774) or (SJ01138) or (SJ07746) or (SJ15396) or (SJ20668 and SJ20667 and SJ03681) or (SJ01882) or (SJ05322 and SJ05396 and SJ19301) or (SJ13033) or (SJ13030) or (SJ22402) or (SJ01523) or (SJ01888) or (SJ20510) or (SJ05145) or (SJ04466 and SJ21304 and SJ07966 and SJ20099 and SJ07965 and SJ04467) or (SJ19587) or (SJ00543 and SJ00542) or (SJ21491 and SJ07134 and SJ07135) or (SJ15209) or (SJ02888) or (SJ14929) or (SJ19553) or (SJ15623) or (SJ03200) or (SJ04206) or (SJ12840) or (SJ08036 and SJ00518) or (SJ08914) or (SJ14025 and SJ14026) or (SJ12682) or (SJ00518) or (SJ13683) or (SJ03370 and SJ03371) or (SJ16221 and SJ22472 and SJ16519) or (SJ11725) or (SJ08036) or (SJ05252) or (SJ01138 and SJ22189) or (SJ12647) or (SJ10422) or (SJ11453 and SJ07982) or (SJ09121) or (SJ11916) or (SJ01881) or (SJ18830) or (SJ00407) or (SJ12929) or (SJ04089) or (SJ00826) or (SJ19932) or (SJ05221) or (SJ21617) or (SJ22039) or (SJ19171) or (SJ18507) or (SJ20057 and SJ19334) or (SJ19262 and SJ19261) or (SJ14406) or (SJ05871) or (SJ02939) or (SJ00693) or (SJ10260) or (SJ00538) or (SJ12191) or (SJ07521) or (SJ00477) or (SJ14467) or (SJ09604) or (SJ02232) or (SJ14862) or (SJ15073) or (SJ10525) or (SJ17971) or (SJ08046) or (SJ03921) or (SJ12810) or (SJ21913) or (SJ05282) or (SJ11801) or (SJ05927) or (SJ22496) or (SJ09753) or (SJ19626) or (SJ03924) or (SJ11598) or (SJ04736).
- a single stranded DNA + a ribonucleoside triphosphate → ssDNA/pppN(pN)n-1 hybrid + diphosphate in the cytosol. DNA primase, encoded by (SJ03336) or (SJ05408) or (SJ17132 and SJ00641) or (SJ01693) or (SJ21402) or (SJ16119) or (SJ05409 and SJ05408) or (SJ16120 and SJ16119) or (SJ00641) or (SJ16120) or (SJ01888) or (SJ21618) or (SJ06758).
- cocaine + H2O → H+ + ecgonine methyl ester + benzoate in the cytosol. carboxylesterase, encoded by (SJ03194) or (SJ07466).
- 2 a ferrihemoglobin + NADH → 2 a ferrohemoglobin + NAD+ + H+ in the cytosol. RXN-11195, encoded by (SJ15446) or (SJ09265) or (SJ06443 and SJ06441 and SJ18055 and SJ06442) or (SJ13718) or (SJ19008) or (SJ06443 and SJ06441 and SJ18055) or (SJ02358) or (SJ06443 and SJ18055) or (SJ06441) or (SJ10244) or (SJ06442).
- hydantoin + H2O ⇌ N-carbamoylglycine + H+ in the cytosol. RXN-11217, encoded by SJ02794.
- 5-hydroxyferulate + coenzyme A + ATP → AMP + diphosphate + 5-hydroxy-feruloyl-CoA in the cytosol. 4-coumarate:CoA ligase (AMP-forming), encoded by SJ20780.
- feruloyl-CoA + 4-coumaroylacetyl-CoA + H2O → demethoxycurcumin + 2 coenzyme A + CO2 in the cytosol. feruloyl-CoA:p-Coumaroyl-diketide-CoA C-feruloyltransferase(thioester-hydrolysing and decarboxylating), encoded by (SJ20077) or (SJ18059) or (SJ18059 and SJ20077).
- feruloyl-CoA + feruloylacetyl-CoA + H2O → curcumin + 2 coenzyme A + CO2 in the cytosol. feruloyl-CoA:feruloyl-diketide-CoA C-feruloyltransferase(thioester-hydrolysing and decarboxylating), encoded by (SJ18059) or (SJ20077) or (SJ18059 and SJ20077).
- an isoprenoid diphosphate + 4-Hydroxybenzoate → a 4-hydroxy-3-polyprenylbenzoate + diphosphate in the cytosol. 4-hydroxybenzoate nonaprenyltransferase, encoded by (SJ07218 and SJ18754) or (SJ07219) or (SJ07218).
- geranylgeranyl diphosphate + 2 3-methylbut-3-en-1-yl diphosphate → all-trans-hexaprenyl diphosphate + 2 diphosphate in the cytosol. (all-E) hexaprenyl diphosphate synthase, encoded by (SJ10418 and SJ19255) or (SJ22628) or (SJ10418).
- geranylgeranyl diphosphate + 7 3-methylbut-3-en-1-yl diphosphate → tri-trans,hepta-cis-undecaprenyl diphosphate + 7 diphosphate in the cytosol. geranylgeranyl-diphosphate:isopentenyl-diphosphate cistransferase (adding 7 isopentenyl units), encoded by SJ18388.
- UDP-β-L-arabinofuranose ⇌ UDP-β-L-arabinopyranose in the cytosol. Os03g0599800 protein, encoded by SJ21864.
- heparan sulfate containing a glucuronate--N,3-O-disulfo-D-glucosamine disaccharide + H2O → short heparan sulfate fragments in the cytosol. C1A heparanase, encoded by (SJ03057) or (SJ13457).
- heparan sulfate containing a glucuronate--N,6-O-disulfo-D-glucosamine disaccharide + H2O ⇌ short heparan sulfate fragments in the cytosol. RXN-11554, encoded by (SJ03057) or (SJ13457).
- [keratan sulfate]-α-N-acetyl-D-glucosamine 6-O-sulfate + H2O → [keratan sulfate]-α-N-acetyl-D-glucosamine + sulfate + H+ in the cytosol. N-acetylglucosamine-6-sulfatase, encoded by (SJ00715) or (SJ20586).
- S-adenosyl-L-methionine + a guanine2445 in 23S rRNA → an N2-methylguanine2445 in 23S rRNA + S-adenosyl-L-homocysteine + H+ in the cytosol. 23S rRNA (guanine2445-N2)-methyltransferase, encoded by SJ10888.
- S-adenosyl-L-methionine + a guanine527 in 16S rRNA → S-adenosyl-L-homocysteine + an N7-methylguanine527 in 16S rRNA in the cytosol. 16S rRNA (guanine527-N7)-methyltransferase, encoded by SJ12486.
- S-adenosyl-L-methionine + a uridine2791 in 21S rRNA → S-adenosyl-L-homocysteine + H+ + a 2'-O-methyluridine2791 in 21S rRNA in the cytosol. 21S rRNA (uridine2791-2'-O)-methyltransferase, encoded by SJ01380.
- 3 S-adenosyl-L-methionine + tricetin → 3 H+ + 3 S-adenosyl-L-homocysteine + 3',4',5'-O-trimethyltricetin in the cytosol. FOMT, encoded by SJ09797 and SJ10724 and SJ07699.
- S-adenosyl-L-methionine + guanosine2251 in 23S rRNA → 2-O-methylguanosine2251 in 23S rRNA + S-adenosyl-L-homocysteine + H+ in the cytosol. 23S rRNA (guanosine2251-2'-O)-methyltransferase, encoded by SJ22518.
- S-adenosyl-L-methionine + a cytosine967 in 16S rRNA → a 5-methylcytosine967 in 16S rRNA + S-adenosyl-L-homocysteine + H+ in the cytosol. 16S rRNA (cytosine967-C5)-methyltransferase, encoded by SJ13413 and SJ13414.
- S-adenosyl-L-methionine + a pseudouridine1915 in 23S rRNA → S-adenosyl-L-homocysteine + an N3-methylpseudouridine1915 in 23S rRNA + H+ in the cytosol. 23S rRNA (pseudouridine1915-N3)-methyltransferase, encoded by SJ14928.
- S-adenosyl-L-methionine + adenine1408 in 16S rRNA → N1-methyladenine1408 in 16S rRNA + S-adenosyl-L-homocysteine + H+ in the cytosol. 16S rRNA (adenine1408-N1)-methyltransferase, encoded by SJ20918.
- S-adenosyl-L-methionine + adenine1618 in 23S rRNA → an N6-methyladenine1618 in 23S rRNA + S-adenosyl-L-homocysteine + H+ in the cytosol. 23S rRNA (adenine(1618)-N(6))-methyltransferase, encoded by (SJ06549 and SJ06548) or (SJ11352) or (SJ11351) or (SJ11352 and SJ11351) or (SJ06548).
- S-adenosyl-L-methionine + a uracil1498 in 16S rRNA → S-adenosyl-L-homocysteine + an N3-methyluracil1498 in 16S rRNA + H+ in the cytosol. 16S rRNA (uracil1498-N3)-methyltransferase, encoded by SJ12412.
- S-adenosyl-L-methionine + a uracil1939 in 23S rRNA → a 5-methyluracil1939 in 23S rRNA + S-adenosyl-L-homocysteine + H+ in the cytosol. 23S rRNA (uracil1939-C5)-methyltransferase, encoded by SJ14225.
- S-adenosyl-L-methionine + a cytosine1962 in 23S rRNA → a 5-methylcytosine1962 in 23S rRNA + S-adenosyl-L-homocysteine + H+ in the cytosol. 23S rRNA (cytosine1962-C5)-methyltransferase, encoded by (SJ10888) or (SJ08528).
- dermatan sulfate containing 4-O-sulfo-N-acetyl-D-galactosamine and L-iduronate 2-O-sulfate + H2O → dermatan sulfate repeat unit in the cytosol. hyaluronidase, encoded by SJ06724.
- H2O + chondroitin sulfate → chondroitin sulfate disaccharide in the cytosol. RXN-11620, encoded by SJ06724.
- 4 S-adenosyl-L-methionine + adenine1518/adenine1519 in 16S rRNA → 4 H+ + N6-dimethyladenine1518/N6-dimethyladenine1519in 16S rRNA + 4 S-adenosyl-L-homocysteine in the cytosol. 16S rRNA (adenine1518-N6/adenine1519-N6)-dimethyltransferase, encoded by (SJ10173) or (SJ01551) or (SJ01551 and SJ10173) or (SJ01551 and SJ10173 and SJ06582 and SJ05464) or (SJ05484).
- 4 S-adenosyl-L-methionine + an adenine1779/adenine1780 in 18S rRNA → an N6-dimethyladenine1779/N6-dimethyladenine1780 in 18S rRNA + 4 S-adenosyl-L-homocysteine + 4 H+ in the cytosol. 18S rRNA (adenine1779-N6/adenine1780-N6)-dimethyltransferase, encoded by (SJ05484) or (SJ04205) or (SJ19300).
- S-adenosyl-L-methionine + a cytidine1402 in 16S rRNA → S-adenosyl-L-homocysteine + a 2'-O-methylcytidine1402 in 16S rRNA + H+ in the cytosol. 16S rRNA (cytidine1402-2'-O)-methyltransferase, encoded by SJ21420.
- S-adenosyl-L-methionine + a cytidine1402 in 16S rRNA → S-adenosyl-L-homocysteine + an N4-methylcytidine1402 in 16S rRNA + H+ in the cytosol. 16S rRNA (cytosine1402-N4)-methyltransferase, encoded by SJ07033.
- H2O + a RAD21 cohesin subunit → 2 a peptide in the cytosol. separase, encoded by (SJ15503) or (SJ15502).
- FAD → AMP + riboflavin cyclic-4',5'-phosphate in the cytosol. FAD AMP-lyase (cyclic-FMN-forming), encoded by SJ18789.
- H2O + a β-amyloid precursor protein → a β-cleaved soluble APP peptide + a β-cleaved C-terminal membrane-associated APP peptide in the cytosol. ASP1, encoded by SJ04732.
- H2O + a β-amyloid precursor protein → a β-cleaved soluble APP peptide + a β-cleaved C-terminal membrane-associated APP peptide in the cytosol. ASP1, encoded by SJ04732.
- S-adenosyl-L-methionine + a 2-methoxy-6-all-trans-polyprenyl-1,4-benzoquinol → S-adenosyl-L-homocysteine + H+ + a 6-methoxy-3-methyl-2-all-trans-polyprenyl-1,4-benzoquinol in the cytosol. 2-methoxy-6-polyprenyl-1,4-benzoquinol methylase, encoded by SJ11297.
- S-adenosyl-L-methionine + a 3-demethyubiquinol → a ubiquinol + S-adenosyl-L-homocysteine + H+ in the cytosol. 2-octaprenyl-3-methyl-5-hydroxy-6-methoxy-1,4-benzoquinone methyltransferase, encoded by (SJ00609) or (SJ13007).
- 8'-apo-β-carotenal + dioxygen → all-trans-retinal + (2E,4E,6E)-2,6-dimethylocta-2,4,6-trienedial in the cytosol. 8'-apo-beta-carotenal 15,15'-oxygenase, encoded by (SJ17463) or (SJ09694) or (SJ10882) or (SJ16626).
- all-trans-retinol + NAD+ ⇌ all-trans-retinal + H+ + NADH in the cytosol. all-trans-retinol dehydrogenase (NAD), encoded by (SJ20291 and SJ21312 and SJ05275 and SJ05277 and SJ20292 and SJ21322 and SJ05276 and SJ10028 and SJ05274) or (SJ20143) or (SJ05276 and SJ05277 and SJ10028) or (SJ05275 and SJ05274) or (SJ20292 and SJ20291) or (SJ21322) or (SJ21312) or (SJ12574) or (SJ19151) or (SJ02723).
- H+ + ammonia ⇌ ammonium in the cytosol. RXN-11811, no gene assigned.
- a uridine516 in 16S rRNA → a 16S rRNA pseudouridine516 in the cytosol. 16S PsiI516 synthase, encoded by SJ11677.
- uridine2457 in 23S rRNA → a pseudouridine2457 in 23S rRNA in the cytosol. 23S rRNA pseudouridine2457 synthase, encoded by (SJ11677) or (SJ20499).
- a uridine2604 in 23S rRNA → a pseudouridine2604 in 23S rRNA in the cytosol. 23S rRNA pseudouridine2604 synthase, encoded by (SJ07661) or (SJ05951) or (SJ11677).
- uridine2605 in 23S rRNA → a pseudouridine2605 in 23S rRNA in the cytosol. 23S rRNA pseudouridine2605 synthase, encoded by (SJ11677) or (SJ05951) or (SJ07661).
- a 23S rRNA uridine1911/1915/1917 → a pseudouridine1911/1915/1917 in 23S rRNA in the cytosol. 23S rRNA pseudouridine1911/1915/1917 synthase, encoded by (SJ19688) or (SJ04758) or (SJ13114) or (SJ04338) or (SJ16511) or (SJ22218 and SJ06169) or (SJ05705) or (SJ05706) or (SJ14655).
- uridine955/2504/2580 in 23S rRNA → a pseudouridine955/2504/2580 in 23S rRNA in the cytosol. 23S rRNA pseudouridine955/2504/2580 synthase, encoded by SJ16511.
- a uridine55 in tRNA → a pseudouridine55 in tRNA in the cytosol. Pus10, encoded by (SJ06465) or (SJ03529) or (SJ10070) or (SJ08378 and SJ08379) or (SJ02379) or (SJ10793) or (SJ05810 and SJ05811) or (SJ08379).
- a uridine65 in tRNA → a pseudouridine65 in tRNA in the cytosol. TruC, encoded by (SJ05810 and SJ05811) or (SJ02379) or (SJ06465) or (SJ10793) or (SJ03529) or (SJ10070) or (SJ08378 and SJ08379) or (SJ22218 and SJ06169) or (SJ04338) or (SJ04484).
- a uridine13 in tRNA → a pseudouridine13 in tRNA in the cytosol. Pus7 protein, encoded by (SJ00580) or (SJ05810 and SJ05811) or (SJ02379) or (SJ06465) or (SJ13454) or (SJ03994) or (SJ10793) or (SJ13453) or (SJ03994 and SJ13453 and SJ13454) or (SJ03529) or (SJ10070) or (SJ08378 and SJ08379).
- a uridine32 in tRNA → a pseudouridine32 in tRNA in the cytosol. Pus9p, encoded by (SJ05810 and SJ05811) or (SJ02379) or (SJ17534) or (SJ06465) or (SJ04338) or (SJ10793) or (SJ19705) or (SJ14655) or (SJ10070) or (SJ03529) or (SJ08378 and SJ08379) or (SJ18426).
- uridine746 in 23S rRNA → a pseudouridine746 in 23S rRNA in the cytosol. 23S RNA PSI746 synthase, encoded by (SJ19705) or (SJ14655) or (SJ04338) or (SJ18426).
- S-adenosyl-L-methionine + uridine2552 in 23S rRNA → a 2'-O-methyluridine2552 in 23S rRNA + S-adenosyl-L-homocysteine + H+ in the cytosol. 23S rRNA (uridine2552-2'-O)-methyltransferase, encoded by (SJ01380) or (SJ01024) or (SJ13294) or (SJ00340).
- S-adenosyl-L-methionine + a cytosine38 in tRNA → a 5-methylcytosine38 in tRNA + S-adenosyl-L-homocysteine + H+ in the cytosol. DNMT2 (gene name), encoded by SJ00150.
- S-adenosyl-L-methionine + a cytidine34 in tRNA → S-adenosyl-L-homocysteine + H+ + a 2'-O-methylcytidine34 in tRNA in the cytosol. S-adenosyl-L-methionine:tRNA (cytidine34/5-carboxymethylaminomethyluridine34-2'-O)-methyltransferase, encoded by SJ09745.
- S-adenosyl-L-methionine + a 5-carboxymethylaminomethyluridine34 in tRNALeu → a 5-carboxymethylaminomethyl-2'-O-methyluridine34 in tRNALeu + S-adenosyl-L-homocysteine + H+ in the cytosol. S-adenosyl-L-methionine:tRNA (cytidine34/5-carboxymethylaminomethyluridine34-2'-O)-methyltransferase, encoded by SJ09745.
- S-adenosyl-L-methionine + a cytidine 32 in tRNA → a 2'-O-methylcytidine32 in tRNA + S-adenosyl-L-homocysteine + H+ in the cytosol. S-adenosyl-L-methionine:tRNA (cytidine32/uridine32-2'-O)-methyltransferase, encoded by SJ01024.
- UDP-N-acetyl-α-D-glucosamine + a [protein]-L-serine → UDP + an N-acetyl-β-D-glucosaminyl-L-serine-[protein] + H+ in the cytosol. O-GlcNAc transferase, encoded by (SJ15409) or (SJ15406 and SJ15407) or (SJ11118) or (SJ17017) or (SJ02445) or (SJ00022 and SJ00030) or (SJ00215) or (SJ02444 and SJ02445) or (SJ02444) or (SJ15407) or (SJ15406 and SJ15407 and SJ15405) or (SJ15406) or (SJ15405) or (SJ10979) or (SJ03824) or (SJ20364) or (SJ16030) or (SJ01363) or (SJ02718).
- UDP-N-acetyl-α-D-glucosamine + a [protein]-L-threonine → UDP + an N-acetyl-β-D-glucosaminyl-L-threonine-[protein] + H+ in the cytosol. O-GlcNAc transferase, encoded by (SJ15409) or (SJ15406 and SJ15407 and SJ15405) or (SJ02444 and SJ02445) or (SJ15405) or (SJ17017) or (SJ15407) or (SJ15406 and SJ15407) or (SJ11118) or (SJ02445) or (SJ00022 and SJ00030) or (SJ00215) or (SJ02444) or (SJ15406) or (SJ10979) or (SJ03824) or (SJ20364) or (SJ16030) or (SJ01363) or (SJ02718).
- (2E,6E)-farnesyl diphosphate + 3-methylbut-3-en-1-yl diphosphate → a di-trans, poly-cis-polyisoprenyl diphosphate + diphosphate in the cytosol. (2E,6E)-farnesyl-diphosphate:isopentenyl-diphosphate cistransferase (adding 10&ndash,55 isopentenyl units), encoded by SJ18388.
- a [protein]-N6-D-ribulosyl-L-lysine + ATP ⇌ a [protein]-N6-(3-O-phospho-D-ribulosyl)-L-lysine + ADP + H+ in the cytosol. protein-ribulosamine 3-kinase, encoded by (SJ05139) or (SJ07189) or (SJ11762).
- a [protein]-N6-(1-deoxy-D-fructos-1-yl)-L-lysine + ATP → a [protein]-N6-(1-deoxy-3-O-phospho-D-fructos-1-yl)-L-lysine + ADP + H+ in the cytosol. ATP:[protein]-N6-D-fructosyl-L-lysine 3-phosphotransferase, encoded by SJ05139.
- adenosine 2',3'-cyclic monophosphate + H2O → H+ + adenosine 2'-monophosphate in the cytosol. 2',3'-cyclic-nucleotide 3'-phosphodiesterase, encoded by SJ09375.
- guanosine 2',3'-cyclic monophosphate + H2O → H+ + guanosine 2'-monophosphate in the cytosol. 2',3'-cyclic-nucleotide 3'-phosphodiesterase, encoded by SJ09375.
- cytidine 2',3'-cyclic monophosphate + H2O → H+ + cytidine 2'-monophosphate in the cytosol. 2',3'-cyclic-nucleotide 3'-phosphodiesterase, encoded by SJ09375.
- uridine 2'3'-cyclic monophosphate + H2O → H+ + uridine 2'-monophosphate in the cytosol. 2',3'-cyclic-nucleotide 3'-phosphodiesterase, encoded by SJ09375.
- an α-D-galactoside + H2O → α-D-galactopyranose + a non galactosylated galactose acceptor in the cytosol. alpha-galactosidase, encoded by (SJ02145) or (SJ05258) or (SJ02145 and SJ02144) or (SJ02145 and SJ05258 and SJ02144) or (SJ02144).
- an N-acylphosphatidylethanolamine + H2O → an N-acylethanolamine + a phosphatidate + H+ in the cytosol. N-acetylphosphatidylethanolamine phosphatidohydrolase, encoded by SJ08019.
- UDP-α-D-glucose + brassicasterol → UDP + brassicasterol 3-O-β-D-glucoside + H+ in the cytosol. UDP-glucose:sterol 3-O-beta-D-glucosyltransferase, encoded by SJ11713.
- UDP-α-D-glucose + stigmasterol → UDP + stigmasterol 3-O-β-D-glucoside + H+ in the cytosol. UDP-glucose:sterol 3-O-beta-D-glucosyltransferase, encoded by SJ11713.
- UDP-α-D-glucose + cholesterol → UDP + cholesteryl-β-D-glucoside + H+ in the cytosol. UDP-glucose:sterol 3-O-beta-D-glucosyltransferase, encoded by SJ11713.
- UDP-α-D-glucose + sitosterol → UDP + β-sitosterol 3-O-β-D-glucoside + H+ in the cytosol. UDP-glucose:sterol 3-O-beta-D-glucosyltransferase, encoded by SJ11713.
- a maltodextrin + ATP + H2O ⇌ a 6-phosphogluco-maltodextrin + AMP + phosphate in the cytosol. RXN-12201, encoded by (SJ05217) or (SJ21454) or (SJ21037) or (SJ16939 and SJ16932).
- (2-hydroxyphenyl)methyl 1-hydroxy-6-oxocyclohex-2-ene-1-carboxylate + H2O → 1-hydroxy-6-oxocyclohex-2-ene-1-carboxylate + salicyl alcohol + H+ in the cytosol. RXN-12252, encoded by (SJ02498) or (SJ03194).
- ATP + (2E,6E)-farnesol → ADP + (2E,6E)-farnesyl phosphate + H+ in the cytosol. RXN-12304, encoded by SJ21593.
- cellotetraose + H2O → 2 β-D-cellobiose in the cytosol. cellulose 1,4-beta-cellobiosidase, encoded by SJ06513.
- ATP + geraniol → ADP + geranyl monophosphate + H+ in the cytosol. RXN-12307, encoded by SJ21593.
- ATP + geranylgeraniol → ADP + all-trans-geranyl-geranyl monophosphate + H+ in the cytosol. RXN-12325, encoded by SJ21593.
- (3S)-2,3-epoxy-2,3-dihydrosqualene → (17Z)-protosta-17(20),24-dien-3β-ol in the cytosol. (3S)-2,3-epoxy-2,3-dihydrosqualene mutase [cyclizing, (17Z)-protosta-17(20),24-dien-3beta-ol-forming], encoded by SJ09945.
- a reduced 2[4Fe-4s] ferredoxin + NAD+ + H+ ⇌ an oxidized 2[4Fe-4s] ferredoxin + NADH in the cytosol. NAD+-ferredoxin reductase, encoded by (SJ17528) or (SJ02433).
- 2 S-adenosyl-L-methionine + a guanine26 in tRNA → an N2dimethylguanine26 in tRNA + 2 S-adenosyl-L-homocysteine + 2 H+ in the cytosol. S-adenosyl-L-methionine:tRNA (guanine26-N2)-dimethyltransferase, encoded by (SJ09381) or (SJ16127) or (SJ14807) or (SJ16126) or (SJ04129) or (SJ09381 and SJ14807).
- S-adenosyl-L-methionine + a guanine26/guanine27 in tRNA → an N2-methylguanine26/guanine27 in tRNA + S-adenosyl-L-homocysteine + H+ in the cytosol. S-adenosyl-L-methionine:tRNA (guanine26-N2/guanine27-N2)-dimethyltransferase, encoded by (SJ09381 and SJ14807) or (SJ14807) or (SJ16127).
- S-adenosyl-L-methionine + an N2-methylguanine26/guanine27 in tRNA → an N2 dimethylguanine26/guanine27 in tRNA + S-adenosyl-L-homocysteine + H+ in the cytosol. S-adenosyl-L-methionine:tRNA (guanine26-N2/guanine27-N2)-dimethyltransferase, encoded by (SJ09381 and SJ14807) or (SJ14807) or (SJ16127).
- S-adenosyl-L-methionine + an N2 dimethylguanine26/guanine27 in tRNA → an N2-dimethylguanine26/N2-methylguanine27 + S-adenosyl-L-homocysteine + H+ in the cytosol. S-adenosyl-L-methionine:tRNA (guanine26-N2/guanine27-N2)-dimethyltransferase, encoded by (SJ09381 and SJ14807) or (SJ14807) or (SJ16127).
- S-adenosyl-L-methionine + an N2-dimethylguanine26/N2-methylguanine27 → an N2-dimethylguanine26/N2-dimethylguanine27 + S-adenosyl-L-homocysteine + H+ in the cytosol. S-adenosyl-L-methionine:tRNA (guanine26-N2/guanine27-N2)-dimethyltransferase, encoded by (SJ09381 and SJ14807) or (SJ14807) or (SJ16127).
- 4 S-adenosyl-L-methionine + a guanine26/guanine27 in tRNA → an N2-dimethylguanine26/N2-dimethylguanine27 + 4 S-adenosyl-L-homocysteine + 4 H+ in the cytosol. S-adenosyl-L-methionine:tRNA (guanine26-N2/guanine27-N2)-dimethyltransferase, encoded by (SJ09381 and SJ14807) or (SJ14807) or (SJ16127).
- S-adenosyl-L-methionine + a guanine37 in tRNA → an N1-methylguanine37 in tRNA + S-adenosyl-L-homocysteine + H+ in the cytosol. MJ0883 (gene name), encoded by SJ00719.
- S-adenosyl-L-methionine + a guanine9 in tRNA → an N1-methylguanine9 in tRNA + S-adenosyl-L-homocysteine + H+ in the cytosol. S-adenosyl-L-methionine:tRNA (guanine9-N1)-methyltransferase, encoded by (SJ12164) or (SJ03221).
- 2 S-adenosyl-L-methionine + an adenine57/adenine58 in tRNA → 2 S-adenosyl-L-homocysteine + N1-methyladenine57/N1-methyladenine58 in tRNA + 2 H+ in the cytosol. AqTrmI, encoded by (SJ20780) or (SJ08810) or (SJ14370).
- S-adenosyl-L-methionine + an adenine22 in tRNA → N1-methyladenine22 in tRNA + S-adenosyl-L-homocysteine + H+ in the cytosol. S-adenosyl-L-methionine:tRNA (adenine22-N1)-methyltransferase, encoded by SJ02122.
- GDP-α-D-glucose + phosphate ⇌ α-D-glucopyranose 1-phosphate + GDP + H+ in the cytosol. GDP-D-glucose phosphorylase, encoded by SJ18078.
- L-tyrosine + H2O + dioxygen → 3-(4-hydroxyphenyl)pyruvate + ammonium + hydrogen peroxide in the cytosol. L-amino-acid oxidase, encoded by (SJ19480) or (SJ00445).
- a carotenoid ψ-end group → a carotenoid ε-end group in the cytosol. CrtL-e, encoded by SJ04962.
- a carotenoid ψ-end group → a carotenoid β-end group in the cytosol. CrtL, encoded by SJ04962.
- mitochondrial tRNA uridine 27/28 → mitochondrial tRNA pseudouridine 27/28 in the cytosol. Pus2, encoded by (SJ06465) or (SJ02379) or (SJ05810 and SJ05811) or (SJ10793).
- a uridine31 in tRNA → a pseudouridine31 in tRNA in the cytosol. Pus6p, encoded by (SJ06465) or (SJ02379) or (SJ05810 and SJ05811) or (SJ10793).
- 5'-phospho-ribonucleotide-[tRNAHis] + ATP + GTP + H2O → 5'-phospho-guanosine-ribonucleotide-[tRNAHis] + AMP + 2 diphosphate + H+ in the cytosol. Thg1 (ambiguous), encoded by SJ20564.
- an organic molecule + H2O + 2 dioxygen → an alcohol + 2 superoxide + 2 H+ in the cytosol. xanthine oxidase (superoxide-forming), encoded by (SJ05674 and SJ13101) or (SJ13100) or (SJ05674 and SJ05660 and SJ13101 and SJ05668) or (SJ22186) or (SJ13101) or (SJ05674) or (SJ13098) or (SJ05668 and SJ05660) or (SJ13095) or (SJ05673).
- 3-dehydrosphinganine + NADPH + H+ → L-threo-sphinganine + NADP+ in the cytosol. RXN-12645, encoded by (SJ16464) or (SJ12778).
- cholesterol + 6 a reduced ferredoxin [iron-sulfur] cluster + 5 H+ + 3 dioxygen → (25S)-3β-hydroxycholest-5-en-26-oate + 6 an oxidized ferredoxin [iron-sulfur] cluster + 4 H2O in the cytosol. cholest-4-en-3-one 26-monooxygenase, encoded by SJ20106.
- a uridine38/39 in tRNA → a pseudouridine38/39 in tRNA in the cytosol. Deg1, encoded by (SJ10793) or (SJ06465) or (SJ10070) or (SJ05810 and SJ05811) or (SJ02379) or (SJ06758) or (SJ21970).
- 2 S-adenosyl-L-methionine + trans-resveratrol → 2 S-adenosyl-L-homocysteine + pterostilbene + 2 H+ in the cytosol. S-adenosyl-L-methionine:trans-resveratrol 3,5-O-dimethyltransferase, encoded by SJ09797 and SJ10724 and SJ07699.
- a 5'-(N7-methyl 5'-triphosphoguanosine)-(ribonucleotide)-[mRNA] + H2O → N7-methylguanosine 5'-diphosphate + a 5'-phosphopurine-[mRNA] + 2 H+ in the cytosol. m7GpppN-mRNA hydrolase, encoded by (SJ12572) or (SJ19914).
- a 5'-(N7-methyl 5'-triphosphoguanosine)-(ribonucleotide)-[mRNA] + H2O → N7-methylguanosine 5'-phosphate + a diphospho-5'-ribonucleotide-[mRNA] + 2 H+ in the cytosol. m7GpppX diphosphatase, encoded by (SJ06081) or (SJ07914) or (SJ17783 and SJ12311).
- (Z)-3-ureidoacrylate + H2O + H+ → (Z)-3-aminoacrylate + CO2 + ammonium in the cytosol. (Z)-3-ureidoacrylate peracid amidohydrolase, encoded by SJ13434.
- (Z)-2-methylureidoacrylate + H2O + H+ → (Z)-2-methylaminoacrylate + CO2 + ammonium in the cytosol. (Z)-2-methylureidoacrylate peracid amidohydrolase, encoded by SJ13434.
- (2S)-ethylmalonyl-CoA + H+ → butanoyl-CoA + CO2 in the cytosol. (S)-ethylmalonyl-CoA carboxy-lyase (butanoyl-CoA-forming), encoded by SJ14591.
- butanoyl-CoA + L-carnitine → O-butanoyl-L-carnitine + coenzyme A in the cytosol. RXN-18368, encoded by SJ08609.
- (2R,3S)-3-isopropylmalate + NAD+ → 4-methyl-2-oxopentanoate + CO2 + NADH in the cytosol. 3-isopropylmalate dehydrogenase, encoded by SJ21291.
- 4-methyl-2-oxopentanoate + a [BCAA dehydrogenase E2 protein] N6-lipoyl-L-lysine + H+ → a [apo BCAA dehydrogenase E2 protein] N6-S-[3-methylbutanoyl]dihydrolipoyl-L-lysine + CO2 in the cytosol. 4-methyl-2-oxopentanoate dehydrogenase (lipoamide), encoded by (SJ02016) or (SJ18449) or (SJ11017) or (SJ12791).
- 4-methyl-2-oxopentanoate + NADPH + H+ → NADP+ + (R)-2-hydroxy-4-methylpentanoate in the cytosol. RXN-17525, encoded by SJ15896.
- 4 1,2-benzoquinone monoimine + dioxygen → 2 isophenoxazine + 2 H2O in the cytosol. RXN-13160, no gene assigned.
- S-sulfanylglutathione + dioxygen + H2O → glutathione + sulfite + 2 H+ in the cytosol. Sulfur:oxygen oxidoreductase, encoded by SJ18452.
- (2R,3S)-3-isopropylmalate ⇌ (2S)-2-isopropylmalate in the cytosol. 3-isopropylmalate dehydratase, encoded by (SJ22396) or (SJ01926) or (SJ09771).
- magnesium-protoporphyrin IX 13-monomethyl ester + 3 NADPH + 2 H+ + 3 dioxygen → 3,8-divinyl protochlorophyllide a + 3 NADP+ + 5 H2O in the cytosol. RXN-13191, encoded by (SJ12050) or (SJ04353).
- 3,8-divinyl protochlorophyllide a + NADPH + H+ → protochlorophyllide a + NADP+ in the cytosol. RXN1F-72, encoded by SJ12431.
- protochlorophyllide a + NADPH + H+ + hν → chlorophyllide a + NADP+ in the cytosol. NADPH-protochlorophyllide oxidoreductase, encoded by (SJ09091) or (SJ12355).
- chlorophyllide a + 2 dioxygen + 2 NADPH + 2 H+ → chlorophyllide b + 3 H2O + 2 NADP+ in the cytosol. chlorophyllide a oxygenase [overall], encoded by (SJ22309) or (SJ04336) or (SJ08869) or (SJ17313) or (SJ22311) or (SJ15075) or (SJ16078) or (SJ00278) or (SJ07178).
- chlorophyllide b + geranylgeranyl diphosphate + 2 H+ ⇌ geranylgeranyl chlorophyll b + diphosphate in the cytosol. RXN-7673, encoded by SJ07213.
- sepiapterin + NADPH + H+ → L-threo-7,8-dihydrobiopterin + NADP+ in the cytosol. L-threo-7,8-dihydrobiopterin:NADP+ oxidoreductase, encoded by SJ02309.
- 3 S-adenosyl-L-methionine + an N-terminal-(A/S)PK-[protein] → 3 S-adenosyl-L-homocysteine + an N terminal N,N,N-trimethyl-(A/S)PK-[protein] + 3 H+ in the cytosol. RXN-13225, encoded by SJ17434.
- 2 S-adenosyl-L-methionine + an N-terminal-PPK-[protein] → 2 S-adenosyl-L-homocysteine + an N terminal N,N-dimethyl-PPK-[protein] + 2 H+ in the cytosol. RXN-13226, encoded by SJ17434.
- phosphatidylglycerolphosphate (1-oleoyl, 2-palmitoyl) + H2O → 1-oleoyl-2-palmitoyl-phosphatidylglycerol + phosphate in the cytosol. phosphatidylglycerophosphatase, encoded by (SJ19931) or (SJ14627) or (SJ07194) or (SJ07736).
- 2 geranylgeranyl diphosphate → 15-cis-phytoene + 2 diphosphate in the cytosol. 15-cis-phytoene synthase, encoded by (SJ02885) or (SJ11047) or (SJ00864).
- 15-cis-phytoene + 2 a plastoquinone → 9,15,9'-tri-cis-ζ-carotene + 2 a plastoquinol in the cytosol. 15-cis-phytoene desaturase, encoded by (SJ11961) or (SJ08891) or (SJ18358).
- H+ + 2-iminoacetate + H2O → glyoxylate + ammonium in the cytosol. RXN-13329, no gene assigned.
- a 1-phosphatidyl-1D-myo-inositol 4-phosphate + H2O → a 1,2-diacyl-sn-glycerol + D-myo-inositol (1,4)-bisphosphate + H+ in the cytosol. RXN-13334, encoded by (SJ12935) or (SJ02309) or (SJ20221 and SJ16245 and SJ16244) or (SJ16245) or (SJ20221 and SJ16244).
- 2 S-adenosyl-L-methionine + uroporphyrinogen-III → 2 S-adenosyl-L-homocysteine + precorrin-2 + H+ in the cytosol. S-Adenosyl-L-methionine:uroporphyrin-III C-methyltransferase, encoded by SJ12313.
- 2 S-adenosyl-L-methionine + sarcosine → 2 S-adenosyl-L-homocysteine + glycine betaine + 2 H+ in the cytosol. RXN-13405, encoded by (SJ10116) or (SJ12116) or (SJ12119) or (SJ11087) or (SJ14716) or (SJ02540) or (SJ12128) or (SJ12118) or (SJ03081) or (SJ18177) or (SJ02539).
- (5Z,8Z,11Z,14Z,17Z)-icosapentaenoyl-CoA + H2O → (5Z,8Z,11Z,14Z,17Z)-icosapentaenoate + coenzyme A + H+ in the cytosol. palmitoyl-CoA hydrolase, encoded by (SJ03053) or (SJ09703).
- dihomo γ-linolenoyl-CoA + H2O → di-homo-γ-linolenate + coenzyme A + H+ in the cytosol. palmitoyl-CoA hydrolase, encoded by (SJ03053) or (SJ09703).
- (2Z)-2-hydroxypenta-2,4-dienoate ⇌ (3E)-2-oxopent-3-enoate in the cytosol. RXN-13459, no gene assigned.
- 11-oxo-β-amyrin + 3 a reduced [NADPH-hemoprotein reductase] + 3 dioxygen → H+ + glycyrrhetinate + 3 an oxidized [NADPH-hemoprotein reductase] + 4 H2O in the cytosol. 11-oxo-beta-amyrin 30-oxidase, encoded by (SJ05370) or (SJ09087).
- 3 S-adenosyl-L-methionine + [fructose-bisphosphate aldolase]-lysine → 3 S-adenosyl-L-homocysteine + a [fructose-bisphosphate aldolase]-N6,N6,N6-trimethyl-L-lysine + 3 H+ in the cytosol. RXN-13588, encoded by (SJ06492) or (SJ04321) or (SJ20910).
- mycophenolic acid O-acyl-glucuronide + H2O → mycophenolate + D-glucopyranuronate + H+ in the cytosol. mycophenolic acid O-acyl-glucuronide-ester hydrolase, encoded by SJ13759.
- a mercapturate + H2O → an L-cysteine-S-conjugate + acetate in the cytosol. RXN-13684, encoded by (SJ09884 and SJ21981) or (SJ03402).
- 2 an oxidized adrenodoxin + NADPH → 2 a reduced adrenodoxin + NADP+ + H+ in the cytosol. RXN-13685, encoded by (SJ17528) or (SJ17566) or (SJ09130) or (SJ09569 and SJ09130).
- L-gulono-1,4-lactone + dioxygen → L-ascorbate + hydrogen peroxide + H+ in the cytosol. L-gulonolactone oxidase, encoded by (SJ03315) or (SJ03311).
- L-ascorbate + 2 an oxidized c-type cytochrome → dehydroascorbate + 2 a reduced c-type cytochrome + 2 H+ in the cytosol. RXN-12876, no gene assigned.
- hydrogen peroxide + 2 a reduced c-type cytochrome + 2 H+ → 2 H2O + 2 an oxidized c-type cytochrome in the cytosol. cytochrome-c peroxidase, encoded by (SJ16420) or (SJ08982) or (SJ14435) or (SJ01912) or (SJ04585) or (SJ01912 and SJ08982) or (SJ14435 and SJ16420) or (SJ14226 and SJ18807) or (SJ17464 and SJ20383) or (SJ17253).
- Fe3+ + a reduced c-type cytochrome ⇌ Fe2+ + an oxidized c-type cytochrome in the cytosol. iron-cytochrome-c reductase, encoded by (SJ06443 and SJ06441 and SJ18055 and SJ06442) or (SJ06443 and SJ06441 and SJ18055) or (SJ06443 and SJ18055) or (SJ06441) or (SJ06442).
- L-galactono-1,4-lactone + 4 an oxidized c-type cytochrome → dehydroascorbate + 4 a reduced c-type cytochrome + 5 H+ in the cytosol. L-galactonolactone dehydrogenase, encoded by (SJ03315 and SJ03311) or (SJ03315 and SJ14479 and SJ14476 and SJ03311 and SJ14473 and SJ14480 and SJ14472) or (SJ03315 and SJ14476 and SJ03311 and SJ14473 and SJ14480 and SJ14472) or (SJ14479) or (SJ14473 and SJ14476 and SJ14480 and SJ14472) or (SJ16336).
- H+ + dehydroascorbate + H2O → dehydroascorbate (bicyclic form) in the cytosol. RXN-12862, no gene assigned.
- dehydroascorbate (bicyclic form) → H+ + 2,3-didehydro-L-gulonate in the cytosol. dehydroascorbate hydrolase, no gene assigned.
- 4 Fe2+ + 4 H+ + dioxygen → 4 Fe3+ + 2 H2O in the cytosol. Fe(II):oxygen oxidoreductase, encoded by (SJ19327) or (SJ01636 and SJ22517 and SJ01635).
- violaxanthin + 2 L-ascorbate → zeaxanthin + 2 dehydroascorbate + 2 H2O in the cytosol. violaxanthin de-epoxidase, encoded by (SJ19927) or (SJ20456) or (SJ03764).
- zeaxanthin + 4 a reduced ferredoxin [iron-sulfur] cluster + 4 H+ + 2 dioxygen → violaxanthin + 4 an oxidized ferredoxin [iron-sulfur] cluster + 2 H2O in the cytosol. zeaxanthin epoxidase, encoded by SJ19373.
- L-ascorbate [cytosol] + Fe3+ [extracellular] → monodehydroascorbate radical [cytosol] + Fe2+ [extracellular]. Fe(III):ascorbate oxidorectuctase (electron-translocating), encoded by (SJ08829) or (SJ08837).
- 4-hydroxyamphetamine + dioxygen + 2 L-ascorbate + 2 H+ → 4-hydroxynorephedrine + 2 monodehydroascorbate radical + H2O in the cytosol. RXN-19389, encoded by (SJ13076) or (SJ03005) or (SJ08712) or (SJ20015) or (SJ10458) or (SJ18372) or (SJ03000) or (SJ19162) or (SJ20019) or (SJ07432) or (SJ08322).
- (S)-amphetamine + dioxygen + 2 L-ascorbate + 2 H+ → (1R,2S)-norephedrine + 2 monodehydroascorbate radical + H2O in the cytosol. RXN-19390, encoded by (SJ13076) or (SJ03005) or (SJ08712) or (SJ20015) or (SJ10458) or (SJ18372) or (SJ03000) or (SJ19162) or (SJ20019) or (SJ07432) or (SJ08322).
- 3-hydroxy-isobutanoyl-CoA + H2O → 3-hydroxy-isobutanoate + H+ + coenzyme A in the cytosol. 3-Hydroxy-2-methylpropanoyl-CoA hydrolase, encoded by (SJ22164) or (SJ14130) or (SJ22166 and SJ22164).
- (2R)-homocitrate → (1R,2S)-homoisocitrate in the cytosol. (R)-2-hydroxybutane-1,2,4-tricarboxylate hydro-lyase [(1R,2S)-1-hydroxybutane-1,2,4-tricarboxylate-forming], encoded by (SJ09771) or (SJ18471).